Molybdopterin biosynthesis in Thermoleophilum album YS-3

Genome GCF_028867705.1 (Actinomycetota); 10 of 12 orthologous groups present.

- ModA, ABC-type molybdate transport system, periplasmic component (COG0725): JDY09_RS00260 (WP_274716818.1, 224 aa)
- ModB, ABC-type molybdate transport system, permease component (COG4149): JDY09_RS00255 (WP_274716817.1, 309 aa)
- MoaA, GTP 3',8-cyclase MoaA (COG2896; EC 4.1.99.22): JDY09_RS01490 (WP_274717158.1, 364 aa)
  GTP + AH2 + S-adenosyl-L-methionine = (8S)-3',8-cyclo-7,8-dihydroguanosine 5'-triphosphate + 5'-deoxyadenosine + L-methionine + A + H(+)
- MoaC, Molybdenum cofactor biosynthesis enzyme MoaC (COG0315; EC 4.6.1.17): JDY09_RS01500 (WP_274717162.1, 368 aa)
  (8S)-3',8-cyclo-7,8-dihydroguanosine 5'-triphosphate = cyclic pyranopterin phosphate + diphosphate
- MoaE, Molybdopterin synthase catalytic subunit MoaE (COG0314; EC 2.8.1.12): JDY09_RS01495 (WP_274717160.1, 253 aa)
  2 [molybdopterin-synthase sulfur-carrier protein]-C-terminal-Gly-aminoethanethioate + cyclic pyranopterin phosphate + H2O = molybdopterin + 2 [molybdopterin-synthase sulfur-carrier protein]-C-terminal Gly-Gly + 2 H(+)
- MoaD, Molybdopterin synthase sulfur carrier subunit MoaD (COG1977; EC 2.8.1.12): JDY09_RS01495 (WP_274717160.1, 253 aa), JDY09_RS05370 (WP_274715902.1, 92 aa), JDY09_RS07270 (WP_274716266.1, 92 aa)
  2 [molybdopterin-synthase sulfur-carrier protein]-C-terminal-Gly-aminoethanethioate + cyclic pyranopterin phosphate + H2O = molybdopterin + 2 [molybdopterin-synthase sulfur-carrier protein]-C-terminal Gly-Gly + 2 H(+)
- MobA, Molybdopterin-guanine dinucleotide biosynthesis protein A (COG0746; EC 2.7.7.77): JDY09_RS01485 (WP_274717155.1, 246 aa)
  Mo-molybdopterin + GTP + H(+) = Mo-molybdopterin guanine dinucleotide + diphosphate
- ThiF, Molybdopterin biosynthesis adenylyltransferase (COG0476; EC 2.7.7.80): JDY09_RS07275 (WP_274716267.1, 397 aa)
  [molybdopterin-synthase sulfur-carrier protein]-C-terminal Gly-Gly + ATP + H(+) = [molybdopterin-synthase sulfur-carrier protein]-C-terminal Gly-Gly-AMP + diphosphate
- MoeA, Molybdopterin Mo-transferase (COG0303; EC 2.10.1.1): JDY09_RS01505 (WP_274717164.1, 419 aa)
  adenylyl-molybdopterin + molybdate = Mo-molybdopterin + AMP + H(+)
- MoaB, Molybdopterin adenylyltransferase MoaB/MogA (COG0521; EC 2.7.7.75): JDY09_RS01500 (WP_274717162.1, 368 aa)
  molybdopterin + ATP + H(+) = adenylyl-molybdopterin + diphosphate
Not found in this genome: ModC (COG4148), MobB (COG1763)
